Gut microbiome atlas model msp_0961: Peptidoglycan biosynthesis
Organism: unclassified Clostridiales 2 (metagenomic species pangenome msp_0961)
13 reactions.
The model file names no subsystems; reactions are grouped by the subsystem or pathway that their identifiers have in BiGG, VMH, KEGG or MetaCyc, so a group may be only a fragment of its pathway.

reaction | equation | compartment | EC | gene rule | PMID
rxn02009: UDP-N-acetylmuramoyl-L-alanyl-D-glutamate:L-lysine ligase | ATP + L-Lysine + UDP-N-acetylmuramoyl-L-alanyl-D-glutamate → ADP + Phosphate + H+ + UDP-N-acetylmuramoyl-L-alanyl-D-glutamyl-L-lysine | cytosol | 6.3.2.7 | - | -
rxn03140: UDP-N-acetylmuramoyl-L-alanyl-D-glutamyl-L-lysine:alanyl-D-alanine | ATP + Ala-Ala + UDP-N-acetylmuramoyl-L-alanyl-D-glutamyl-L-lysine → ADP + Phosphate + H+ + UDP-N-acetylmuramoyl-L-alanyl-D-glutamyl-L-lysyl-D-alanyl-D-alanine | cytosol | 6.3.2.10 | - | -
rxn02010: UDP-N-acetylmuramoyl-L-alanyl-D-glutamate:L-lysine ligase | ATP + L-Lysine + UDP-N-acetylmuramoyl-L-alanyl-D-glutamate → ADP + Phosphate + H+ + UDP-N-acetylmuramoyl-L-alanyl-gamma-D-glutamyl-L-lysine | cytosol | 6.3.2.7 | - | -
rxn03141: UDP-N-acetylmuramoyl-L-alanyl-D-glutamyl-L-lysine:alanyl-D-alanine | ATP + Ala-Ala + UDP-N-acetylmuramoyl-L-alanyl-gamma-D-glutamyl-L-lysine → ADP + Phosphate + H+ + UDPMurAc(oyl-L-Ala-D-gamma-Glu-L-Lys-D-Ala-D-Ala) | cytosol | 6.3.2.10 | - | -
rxn03903: UDPMurAc(oyl-L-Ala-D-gamma-Glu-L-Lys-D-Ala-D-Ala):undecaprenyl- | Undecaprenylphosphate + UDPMurAc(oyl-L-Ala-D-gamma-Glu-L-Lys-D-Ala-D-Ala) ⇌ UMP + MurAc(oyl-L-Ala-D-gamma-Glu-L-Lys-D-Ala-D-Ala)-diphospho- undecaprenol | cytosol | 2.7.8.13 | - | -
rxn03904: UDPMurAc(oyl-L-Ala-D-gamma-Glu-L-Lys-D-Ala-D-Ala):undecaprenyl- | Undecaprenylphosphate + UDP-N-acetylmuramoyl-L-alanyl-D-glutamyl-6-carboxy-L-lysyl-D-alanyl- D-alanine ⇌ UMP + Undecaprenyl-diphospho-N-acetylmuramoyl-L-alanyl-D-glutamyl-meso-2-6-diaminopimeloyl-D-alanyl-D-alanine | cytosol | 2.7.8.13 | - | -
rxn03408: UDP-N-acetylglucosamine-N-acetylmuramyl-(pentapeptide)pyrophosphoryl-undecaprenol N-acetylglucosamine transferase | UDP-N-acetylglucosamine + Undecaprenyl-diphospho-N-acetylmuramoyl-L-alanyl-D-glutamyl-meso-2-6-diaminopimeloyl-D-alanyl-D-alanine ⇌ UDP + Undecaprenyl-diphospho-N-acetylmuramoyl--N-acetylglucosamine-L-ala-D-glu-meso-2-6-diaminopimeloyl-D-ala-D-ala | cytosol | 2.4.1.227 | - | -
rxn03933: UDP-N-acetylglucosamine-N-acetylmuramyl-(pentapeptide)pyrophosphoryl-undecaprenol N-acetylglucosamine transferase | UDP-N-acetylglucosamine + MurAc(oyl-L-Ala-D-gamma-Glu-L-Lys-D-Ala-D-Ala)-diphospho- undecaprenol ⇌ UDP + Undecaprenyl-diphospho-N-acetylmuramoyl-(N-acetylglucosamine)-L-alanyl-gamma-D-glutamyl-L-lysyl-D-alanyl-D-alanine | cytosol | 2.4.1.227 | - | -
rxn03407: Undecaprenyl-diphospho-N-acetylmuramoyl-(N-acetylglucosamine)- | ATP + NH3 + Undecaprenyl-diphospho-N-acetylmuramoyl-(N-acetylglucosamine)-L-alanyl-gamma-D-glutamyl-L-lysyl-D-alanyl-D-alanine → ADP + Phosphate + H+ + Undecaprenyl-diphospho-N-acetylmuramoyl-(N-acetylglucosamine)-L-alanyl-D-isoglutaminyl-L-lysyl-D-alanyl-D-alanine | cytosol | 6.3.1.2 | - | -
rxn14297: glycyl-tRNA:undecaprenyl-diphospho-N-acetylmuramoyl-(N-acetylglucosamine)-L-alanyl-D-isoglutaminyl-L-lysyl-D-alanyl-D-alanine N6-glycyltransferase | Undecaprenyl-diphospho-N-acetylmuramoyl-(N-acetylglucosamine)-L-alanyl-D-isoglutaminyl-L-lysyl-D-alanyl-D-alanine + Glycyl-tRNA(Gly) ⇌ tRNA(Gly) + Und-PP-MurNAc-(GlcNAc)-L-Ala-D-isoglutaminyl-L-Lys-(Gly)-D-Ala-D-Ala | cytosol | 2.3.2.- | - | -
rxn13996: L-alanyl-tRNA:undecaprenyl-diphospho-N-acetylmuramoyl-(N-acetylglucosamine)-L-alanyl-gamma-D-glutamyl-L-lysyl-D-alanyl-D-alanine N6-alanyltransferase | Undecaprenyl-diphospho-N-acetylmuramoyl-(N-acetylglucosamine)-L-alanyl-gamma-D-glutamyl-L-lysyl-D-alanyl-D-alanine + L-Alanyl-tRNA ⇌ tRNA(Ala) + Undecaprenyl-diphospho-N-acetylmuramoyl-(N-acetylglucosamine)-L-alanyl-gamma-D-glutamyl-L-lysyl-(L-alanyl)-D-alanyl-D-alanine | cytosol | 2.3.2.10 | - | -
rxn03900: ATP:undecaprenol phosphotransferase | ATP + Undecaprenol → ADP + Undecaprenylphosphate | cytosol | 2.7.1.66 | - | -
rxn03901: Undecaprenyl-diphosphate phosphohydrolase | H2O + Bactoprenyl diphosphate → Phosphate + H+ + Undecaprenylphosphate | cytosol | 3.6.1.27 | - | -